One subsystem of Lyngbya_sp__PCC_8106_net_KBase_model (jackmeersman/ComputationalBiologyResearch), a genome-scale metabolic model of Lyngbya sp. PCC 8106: 42 reactions and 42 genes.
The model file names no subsystems; reactions are grouped by the subsystem or pathway that their identifiers have in BiGG, VMH, KEGG or MetaCyc, so a group may be only a fragment of its pathway.

- ATP + CMP + H+ <-> ADP + CDP in the cytosol_0. ATP:CMP phosphotransferase (EC 2.7.4.14, 2.7.4.25), encoded by kb|g.761.peg.1323.
- CDP + trdrd -> H2O + dCDP + trdox in the cytosol_0. 2'-Deoxycytidine diphosphate:oxidized-thioredoxin 2'-oxidoreductase (EC 1.17.4.1), encoded by ((kb|g.761.peg.931)) or ((kb|g.761.peg.598 or kb|g.761.peg.594)).
- ATP + dCDP <-> ADP + dCTP in the cytosol_0. ATP dCDP phosphotransferase (EC 2.7.4.6), encoded by kb|g.761.peg.890.
- ATP + H+ + dCMP <-> ADP + dCDP in the cytosol_0. ATP dCMP phosphotransferase (EC 2.7.4.14, 2.7.4.25), encoded by kb|g.761.peg.1323.
- NADPH + H+ + trdox <-> NADP + trdrd in the cytosol_0. NADPH oxidized thioredoxin oxidoreductase (EC 1.6.4.5, 1.8.1.9), encoded by kb|g.761.peg.2298 or kb|g.761.peg.3144 or kb|g.761.peg.4920.
- UDP + trdrd -> H2O + dUDP + trdox in the cytosol_0. 2 Deoxyuridine 5 diphosphate oxidized thioredoxin 2 oxidoreductase (EC 1.17.4.1), encoded by ((kb|g.761.peg.931)) or ((kb|g.761.peg.594 or kb|g.761.peg.598)).
- ATP + dUDP <-> ADP + dUTP in the cytosol_0. ATP dUDP phosphotransferase (EC 2.7.4.6), encoded by kb|g.761.peg.890.
- H2O + dUTP -> PPi + 2 H+ + dUMP in the cytosol_0. dUTP nucleotidohydrolase (EC 3.6.1.19, 3.6.1.23), encoded by ((kb|g.761.peg.5712)) or ((kb|g.761.peg.5024)).
- ATP + H+ + dUMP <-> ADP + dUDP in the cytosol_0. ATP dUMP phosphotransferase (EC 2.7.4.4, 2.7.4.9), encoded by kb|g.761.peg.4451.
- H2O + dUMP -> Phosphate + Deoxyuridine in the cytosol_0. 2 Deoxyuridine 5 monophosphate phosphohydrolase (EC 3.1.3.5), encoded by ((kb|g.761.peg.1451 or kb|g.761.peg.1265 or kb|g.761.peg.2700)) or ((kb|g.761.peg.64 or kb|g.761.peg.1557)).
- 5-10-Methylenetetrahydrofolate + dUMP -> Dihydrofolate + dTMP in the cytosol_0. 5,10-Methylenetetrahydrofolate:dUMP C-methyltransferase (EC 2.1.1.45), encoded by unknown gene.
- H2O + dTMP -> Phosphate + Thymidine in the cytosol_0. Thymidylate 5'-phosphohydrolase (EC 3.1.3.35, 3.1.3.5), encoded by kb|g.761.peg.2700 or kb|g.761.peg.1451 or kb|g.761.peg.1265.
- ATP + H+ + dTMP <-> ADP + dTDP in the cytosol_0. ATP:dTMP phosphotransferase (EC 2.7.4.12, 2.7.4.13, 2.7.4.9), encoded by kb|g.761.peg.2937 or kb|g.761.peg.1649.
- ATP + dTDP <-> ADP + TTP in the cytosol_0. ATP dTDP phosphotransferase (EC 2.7.4.6), encoded by kb|g.761.peg.890.
- ATP + CDP <-> ADP + CTP in the cytosol_0. ATP CDP phosphotransferase (EC 2.7.4.6), encoded by kb|g.761.peg.890.
- ATP + NH3 + UTP <-> ADP + Phosphate + CTP + 2 H+ in the cytosol_0. UTP:ammonia ligase(ADP-forming) (EC 6.3.4.2), encoded by ((kb|g.761.peg.5033)) or ((kb|g.761.peg.6068)).
- H2O + dCMP -> Phosphate + Deoxycytidine in the cytosol_0. 2'-Deoxycytidine 5'-monophosphate phosphohydrolase (EC 3.1.3.-, 3.1.3.5), encoded by kb|g.761.peg.2700 or kb|g.761.peg.1265 or kb|g.761.peg.1451.
- H2O + H+ + Deoxycytidine -> NH3 + Deoxyuridine in the cytosol_0. Deoxycytidine aminohydrolase (EC 3.5.4.14, 3.5.4.5), encoded by kb|g.761.peg.763.
- H2O + H+ + Cytosine -> NH3 + Uracil in the cytosol_0. Cytosine aminohydrolase (EC 3.5.4.1), encoded by kb|g.761.peg.1063 or kb|g.761.peg.704.
- Uracil + ribose-5-phosphate -> H2O + Pseudouridine 5'-phosphate in the cytosol_0. uracil hydro lyase adding D ribose 5 phosphatepseudouridine 5 phosphate forming (EC 3.2.-.-, 4.2.1.70), encoded by ((kb|g.761.peg.5644 or kb|g.761.peg.5774) and (kb|g.761.peg.5363)) or ((kb|g.761.peg.336) and (kb|g.761.peg.4579)).
- Uracil + PRPP -> PPi + H+ + UMP in the cytosol_0. UMP diphosphate phospho alpha D ribosyltransferase (EC 2.4.2.9), encoded by kb|g.761.peg.4739.
- H2O + UMP -> Phosphate + Uridine in the cytosol_0. Uridine 5'-monophosphate phosphohydrolase (EC 3.1.3.5), encoded by kb|g.761.peg.1265 or kb|g.761.peg.1451 or kb|g.761.peg.2700.
- GTP + Uridine <-> GDP + H+ + UMP in the cytosol_0. GTP:uridine 5'-phosphotransferase (EC 2.7.1.48), encoded by kb|g.761.peg.4248.
- ATP + H+ + UMP <-> ADP + UDP in the cytosol_0. ATP UMP phosphotransferase (EC 2.7.4.14, 2.7.4.22, 2.7.4.4), encoded by ((kb|g.761.peg.5340 or kb|g.761.peg.5637)) or ((kb|g.761.peg.4451)).
- ATP + Uridine <-> ADP + H+ + UMP in the cytosol_0. ATP:uridine 5'-phosphotransferase (EC 2.7.1.48), encoded by kb|g.761.peg.4248.
- ITP + Uridine <-> H+ + IDP + UMP in the cytosol_0. ITP:uridine 5'-phosphotransferase (EC 2.7.1.48), encoded by kb|g.761.peg.4248.
- ITP + Cytidine <-> CMP + H+ + IDP in the cytosol_0. ITP:cytidine 5'-phosphotransferase (EC 2.7.1.48), encoded by kb|g.761.peg.1323.
- PRPP + Orotate -> PPi + H+ + Orotidylic acid in the cytosol_0. Orotidine 5 phosphate diphosphate phospho alpha D ribosyl transferase (EC 2.4.2.10), encoded by ((kb|g.761.peg.5665 or kb|g.761.peg.5889)) or ((kb|g.761.peg.1099)).
- H+ + Orotidylic acid -> CO2 + UMP in the cytosol_0. orotidine 5 phosphate carboxy lyase UMP forming (EC 4.1.1.23), encoded by kb|g.761.peg.5665 or kb|g.761.peg.958.
- H2O + S-Dihydroorotate <-> H+ + N-Carbamoyl-L-aspartate in the cytosol_0. (S)-Dihydroorotate amidohydrolase (EC 3.5.2.3), encoded by kb|g.761.peg.1203 or kb|g.761.peg.1716.
- H2O + CMP -> Phosphate + Cytidine in the cytosol_0. Cytidine-5'-monophosphate phosphohydrolase (EC 3.1.3.5, 3.1.3.91), encoded by kb|g.761.peg.2700 or kb|g.761.peg.1451 or kb|g.761.peg.1265.
- GTP + Cytidine <-> GDP + CMP + H+ in the cytosol_0. GTP:cytidine 5'-phosphotransferase (EC 2.7.1.-, 2.7.1.48), encoded by kb|g.761.peg.4248.
- ATP + Cytidine <-> ADP + CMP + H+ in the cytosol_0. ATP:cytidine 5'-phosphotransferase (EC 2.7.1.-, 2.7.1.213, 2.7.1.48), encoded by kb|g.761.peg.4248.
- UTP + Cytidine <-> UDP + CMP + H+ in the cytosol_0. UTP:cytidine 5'-phosphotransferase (EC 2.7.1.48), encoded by kb|g.761.peg.4248.
- H2O + H+ + Cytidine -> NH3 + Uridine in the cytosol_0. Cytidine aminohydrolase (EC 3.5.4.5), encoded by kb|g.761.peg.763.
- H2O + H+ + 5-Methylcytosine -> NH3 + Thymine in the cytosol_0. 5-Methylcytosine aminohydrolase (EC 3.5.4.1), encoded by kb|g.761.peg.704 or kb|g.761.peg.1063.
- H2O + 2 ATP + L-Glutamine + H2CO3 -> 2 ADP + Phosphate + L-Glutamate + 2 H+ + Carbamoylphosphate in the cytosol_0. hydrogen carbonate L glutamine amido ligase ADP forming carbamate phosphorylating (EC 6.3.5.5), encoded by (kb|g.761.peg.1738) and (kb|g.761.peg.5828).
- L-Aspartate + Carbamoylphosphate -> Phosphate + H+ + N-Carbamoyl-L-aspartate in the cytosol_0. Carbamoyl-phosphate:L-aspartate carbamoyltransferase (EC 2.1.3.2), encoded by kb|g.761.peg.3746.
- H2O + Hydrouracil -> H+ + 3-Ureidopropanoate in the cytosol_0. 5,6-Dihydrouracil amidohydrolase (EC 3.5.2.2), encoded by kb|g.761.peg.5254.
- H2O + Dihydrothymine -> H+ + 3-Ureidoisobutyrate in the cytosol_0. 5,6-Dihydrothymine amidohydrolase (EC 3.5.2.2), encoded by kb|g.761.peg.5254.
- ATP + UDP <-> ADP + UTP in the cytosol_0. ATP UDP phosphotransferase (EC 2.7.4.6), encoded by kb|g.761.peg.890.
- H2O + ATP + L-Glutamine + UTP -> ADP + Phosphate + L-Glutamate + CTP + 2 H+ in the cytosol_0. UTP L glutamine amido ligase ADP forming (EC 6.3.4.2), encoded by ((kb|g.761.peg.5033)) or ((kb|g.761.peg.6068)).

Subsystem: Pyrimidine metabolism